A KEGG organism pathway
Organism: Lagopus muta (rock ptarmigan) (Eukaryotes > Animals > Birds > Galliformes)
Genes are placed on KEGG's reference pathway by orthology. The organism may not use every step.

Genes:
* CFTR (125694041): cystic fibrosis transmembrane conductance regulator isoform X1 [K05031; EC 5.6.1.6]
* ABCC8 (125694531): ATP-binding cassette subfamily C (CFTR/MRP) member 8 [K05032]
* ABCC9 (125696894): ATP-binding cassette sub-family C member 9 isoform X1 [K05033]
* ABCA7 (125685064): ATP-binding cassette, subfamily A (ABC1), member 1 [K05641]
* ABCA1 (125686713): ATP-binding cassette, subfamily A (ABC1), member 1 [K05641]
* ABCA2 (125702491): ATP-binding cassette, subfamily A (ABC1), member 2 [K05642]
* ABCA3 (125700635): ATP-binding cassette, subfamily A (ABC1), member 3 [K05643]
* ABCA4 (125693259): ATP-binding cassette, subfamily A (ABC1), member 4 [K05644]
* ABCA12 (125696591): ATP-binding cassette, subfamily A (ABC1), member 12 [K05646]
* ABCA13 (125691340): ATP binding cassette, subfamily A (ABC1), member 13 [K05647]
* ABCA5 (125702150): ATP-binding cassette, subfamily A (ABC1), member 5 [K05648]
* TAP1 (125686236): antigen peptide transporter 1 [K05653; EC 7.4.2.14]
* TAP2 (125686235): antigen peptide transporter 2 [K05654; EC 7.4.2.14]
* ABCB8 (125695857): ATP-binding cassette, subfamily B (MDR/TAP), member 8 [K05655]
* ABCB9 (125701675): ATP-binding cassette, subfamily B (MDR/TAP), member 9 [K05656]
* ABCB10 (125689366): ATP-binding cassette, subfamily B (MDR/TAP), member 10 [K05657]
* ABCB1 (125695985): ATP-dependent translocase ABCB1 isoform X1 [K05658; EC 7.6.2.2]
* ABCB5 (125695770): ATP-binding cassette, subfamily B (MDR/TAP), member 5 [K05660]
* ABCB6 (125696543): ATP-binding cassette, subfamily B (MDR/TAP), member 6 [K05661]
* ABCB7 (125699946): ATP-binding cassette, subfamily B (MDR/TAP), member 7 [K05662]
* ABCB11 (125697059): bile salt export pump isoform X1 [K05664]
* 125700709: multidrug resistance-associated protein 1 isoform X1 [K05665; EC 7.6.2.3]
* ABCC2 (125693099): ATP-binding cassette, subfamily C (CFTR/MRP), member 2 [K05666]
* ABCC3 (125702210): ATP-binding cassette, subfamily C (CFTR/MRP), member 3 [K05667]
* ABCC5 (125697310): ATP-binding cassette, subfamily C (CFTR/MRP), member 5 [K05668]
* ABCC6 (125700710): ATP-binding cassette, subfamily C (CFTR/MRP), member 6 [K05669]
* 125692688: ATP-binding cassette, subfamily C (CFTR/MRP), member 13 [K05670]
* ABCC4 (125687873): ATP-binding cassette, subfamily C (CFTR/MRP), member 4 [K05673]
* ABCC10 (125689862): ATP-binding cassette, subfamily C (CFTR/MRP), member 10 [K05674]
* ABCD2 (125702001): ATP-binding cassette sub-family D member 2 [K05676; EC 7.6.2.4]
* ABCD3 (125693309): ATP-binding cassette sub-family D member 3 isoform X1 [K05677; EC 7.6.2.4]
* ABCD4 (125694608): lysosomal cobalamin transporter ABCD4 isoform X1 [K05678; EC 7.6.2.8]
* ABCG1 (125687718): ATP-binding cassette, subfamily G (WHITE), member 1 [K05679]
* ABCG4 (125703654): ATP-binding cassette, subfamily G (WHITE), member 4 [K05680]
* ABCG2 (125693413): broad substrate specificity ATP-binding cassette transporter ABCG2 [K05681]
* ABCG5 (125688608): ATP-binding cassette, subfamily G (WHITE), member 5 (sterolin 1) [K05683]
* ABCG8 (125688606): ATP-binding cassette, subfamily G (WHITE), member 8 (sterolin 2) [K05684]
* DEFB1 (125688855): beta-defensin 1 [K23125]

Name of this pathway: ABC transporters - Lagopus muta (rock ptarmigan)
KEGG pathway lmut02010
Class: Environmental Information Processing > Membrane transport

The ATP-binding cassette (ABC) transporters form one of the largest known protein families, and are widespread in bacteria, archaea, and eukaryotes. They couple ATP hydrolysis to active transport of a wide variety of substrates such as ions, sugars, lipids, sterols, peptides, proteins, and drugs. The structure of a prokaryotic ABC transporter usually consists of three components; typically two integral membrane proteins each having six transmembrane segments, two peripheral proteins that bind and hydrolyze ATP, and a periplasmic (or lipoprotein) substrate-binding protein. Many of the genes for the three components form operons as in fact observed in many bacterial and archaeal genomes. On the other hand, in a typical eukaryotic ABC transporter, the membrane spanning protein and the ATP-binding protein are fused, forming a multi-domain protein with the membrane-spanning domain (MSD) and the nucleotide-binding domain (NBD).
